RNA polymerase - Alysiella filiformis
KEGG pathway aff03020
Organism: Alysiella filiformis (Prokaryotes > Bacteria > Betaproteobacteria > Alysiella)
The steps and any description are KEGG's general ones. This genome's genes are matched to them by orthology.
Class: Genetic Information Processing > Transcription

Genes
  rpoB (H3L97_02745): DNA-directed RNA polymerase subunit beta [K03043; EC 2.7.7.6]
  rpoC (H3L97_02750): DNA-directed RNA polymerase subunit beta' [K03046; EC 2.7.7.6]
  rpoA (H3L97_02995): DNA-directed RNA polymerase subunit alpha [K03040; EC 2.7.7.6]
  H3L97_09470: DNA-directed RNA polymerase subunit omega [K03060; EC 2.7.7.6]
